L-tryptophan biosynthesis in Haloferax litoreum

Class: Amino-acid biosynthesis. Proteins placed by automatic annotation (unreviewed entries).

Sub-pathway: L-tryptophan from chorismate
Step 1 of 5: anthranilate synthase (EC 4.1.3.27). Genes: pabB (GJR96_01785, A0A6A8GBR5), trpE (GJR96_08830, A0A6A8GK63)
  chorismate + L-glutamine = anthranilate + pyruvate + L-glutamate + H(+) [RHEA:21732]
Step 2 of 5: anthranilate phosphoribosyltransferase (EC 2.4.2.18). Genes: trpD (GJR96_08840, A0A6A8GHV4)
  N-(5-phospho-beta-D-ribosyl)anthranilate + diphosphate = 5-phospho-alpha-D-ribose 1-diphosphate + anthranilate [RHEA:11768]
Step 3 of 5: phosphoribosylanthranilate isomerase (EC 5.3.1.24). Genes: trpF (GJR96_08835, A0A6A8GGX0)
  N-(5-phospho-beta-D-ribosyl)anthranilate = 1-(2-carboxyphenylamino)-1-deoxy-D-ribulose 5-phosphate [RHEA:21540]
Step 4 of 5: indole-3-glycerol-phosphate synthase (EC 4.1.1.48). Genes: trpC (GJR96_01415, A0A6A8GFP6)
  1-(2-carboxyphenylamino)-1-deoxy-D-ribulose 5-phosphate + H(+) = (1S,2R)-1-C-(indol-3-yl)glycerol 3-phosphate + CO2 + H2O [RHEA:23476]
Step 5 of 5: tryptophan synthase (EC 4.2.1.20). Genes: trpA (GJR96_01405, A0A6A8GBX9), trpB (GJR96_01410, A0A6A8GCS6), trpB (GJR96_09420, A0A6A8GG76)
  (1S,2R)-1-C-(indol-3-yl)glycerol 3-phosphate + L-serine = D-glyceraldehyde 3-phosphate + L-tryptophan + H2O [RHEA:10532]

Not placed at a step:
Member: isochorismate synthase (EC 5.4.4.2). Genes: GJR96_13025 (A0A6A8GMD9)
  chorismate = isochorismate [RHEA:18985]
